Organism: Deinococcus grandis. Proteins placed by automatic annotation (unreviewed entries).

Sub-pathway: glutaryl-CoA from L-lysine
Step 6 of 6: dihydrolipoyllysine-residue succinyltransferase (EC 2.3.1.61). Genes: DEIGR_102966 (A0A100HNW8)
  N(6)-[(R)-dihydrolipoyl]-L-lysyl-[protein] + succinyl-CoA = N(6)-[(R)-S(8)-succinyldihydrolipoyl]-L-lysyl-[protein] + CoA [RHEA:15213]

Pathway: L-lysine degradation via saccharopine pathway (amino-acid degradation) in Deinococcus grandis.
